Detoxification

Organism: Oryza rufipogon
Source: Plant Reactome R-ORU-9613003

Inferred computationally, by protein orthology, from the curated rice pathway; names of forms and residue numbers follow that pathway's proteins.

Parent pathway: Metabolism and regulation
Child pathways:
- Reactive oxygen species (ROS) homeostasis

Genes (sub-pathways included) (11): ORUFI01G33090, ORUFI03G13780, ORUFI03G18050, ORUFI05G12780, ORUFI05G24950, ORUFI06G01010, ORUFI06G02790, ORUFI08G25310, ORUFI08G26210, ORUFI09G12390, ORUFI12G16430
Oryza sativa Japonica Group genes: CPK13, CPK5, RBOHE, RBOHF